# Folate transport and metabolism - Cytobacillus gottheilii
KEGG pathway cgot04981
Organism: Cytobacillus gottheilii (Prokaryotes > Bacteria > Bacilli > Cytobacillus)
Projected from a reference pathway through KEGG orthologs, so not all of it need apply to this organism.
Only part of this genome's gene assignments is listed here.
Class: Organismal Systems > Digestive system

Genes:
- J1899_13590: dihydrofolate reductase [K00287; EC 1.5.1.3]
- J1899_07975: thymidylate synthase [K00560; EC 2.1.1.45]
- J1899_13595: thymidylate synthase [K00560; EC 2.1.1.45]
- J1899_20935: serine hydroxymethyltransferase [K00600; EC 2.1.2.1]
- J1899_15125: 5-formyltetrahydrofolate cyclo-ligase [K01934; EC 6.3.3.2]
